Fatty acid biosynthesis in Desulfovibrio litoralis DSM 11393

Class: Lipid metabolism. Proteins placed by automatic annotation (unreviewed entries).

Member: enoyl-[acyl-carrier-protein] reductase (NADH) (EC 1.3.1.9). Genes: SAMN02745728_01110 (A0A1M7SP64)
  a 2,3-saturated acyl-[ACP] + NAD(+) = a (2E)-enoyl-[ACP] + NADH + H(+) [RHEA:10240]
Member: beta-ketoacyl-[acyl-carrier-protein] synthase III (EC 2.3.1.180). Genes: fabH (SAMN02745728_00776, A0A1M7SCX4)
  malonyl-[ACP] + acetyl-CoA + H(+) = 3-oxobutanoyl-[ACP] + CO2 + CoA [RHEA:12080]
Member: 3-oxoacyl-[acyl-carrier-protein] reductase (EC 1.1.1.100). Genes: SAMN02745728_00777 (A0A1M7SCX8)
  a (3R)-hydroxyacyl-[ACP] + NADP(+) = a 3-oxoacyl-[ACP] + NADPH + H(+) [RHEA:17397]
Other members. Genes: acpP (SAMN02745728_00778, A0A1M7SCV4), SAMN02745728_00779 (A0A1M7SCZ3), acpP (SAMN02745728_01266, A0A1M7STP8)
